Sulfur metabolism - Arthrobacter gengyunqii
KEGG pathway ageg00920
Organism: Arthrobacter gengyunqii (Prokaryotes > Bacteria > Actinomycetota > Arthrobacter)
Derived from the reference map by orthology, which does not show that the pathway is active here.
Class: Metabolism > Energy metabolism

Reactions
* L-Serine => O-Acetyl-L-serine. L-Serine + Acetyl-CoA <=> O-Acetyl-L-serine + CoA (R00586, EC 2.3.1.30). Catalysed by serine O-acetyltransferase: cysE (MUG94_10960).
* O-Succinyl-L-homoserine + Hydrogen sulfide => Succinate + L-Homocysteine. O-Succinyl-L-homoserine + Hydrogen sulfide <=> L-Homocysteine + Succinate (R01288, EC 2.5.1.48). Catalysed by cystathionine gamma-synthase: MUG94_02045, MUG94_14090.
* Thiosulfate => Sulfite. Thiosulfate + Cyanide ion <=> Sulfite + Thiocyanate (R01931, EC 2.8.1.1). Catalysed by thiosulfate/3-mercaptopyruvate sulfurtransferase: MUG94_07220, MUG94_12305.
* L-Homoserine => O-Succinyl-L-homoserine. Succinyl-CoA + L-Homoserine <=> CoA + O-Succinyl-L-homoserine (R01777, EC 2.3.1.46). Catalysed by homoserine O-acetyltransferase/O-succinyltransferase: MUG94_05355.
* Alkanesulfonate => Sulfite. Alkanesulfonate + Reduced FMN + Oxygen <=> Aldehyde + FMN + Sulfite + H2O (R07210, EC 1.14.14.5). Catalysed by FMN reductase: MUG94_02790.
* Methanesulfonic acid => Sulfite. Methanesulfonic acid + Reduced FMN + Oxygen <=> FMN + Sulfite + H2O + Formaldehyde (R10206, EC 1.14.14.34, 1.14.14.5). Catalysed by FMN reductase: MUG94_02790.

Other genes on the map
* MUG94_00910: aliphatic sulfonate ABC transporter substrate-binding protein [K15553]
* MUG94_00905: ABC transporter permease [K15554]
* MUG94_00915: ABC transporter ATP-binding protein [K15555; EC 7.6.2.14]
* cysK (MUG94_10955): cysteine synthase

Modules complete in this genome
* Cysteine biosynthesis, serine => cysteine (M00021)
